Carbohydrate-active enzymes of one genome, by CAZy family (locus or protein name [GenBank protein]).
Glycoside Hydrolases (GH) in 54 proteins; GlycosylTransferases (GT) in 45 proteins; Carbohydrate Esterases (CE) in 1 proteins; Auxiliary Activitys (AA) in 1 proteins; Carbohydrate-Binding Modules (CBM) in 15 proteins

GH1 (10): GWD03_13165 [QHS20843.1]; GWD03_12730 [QHS20766.1]; GWD03_00010 [QHS18406.1]; GWD03_09810 [QHS20219.1]; GWD03_03790 [QHS19091.1]; GWD03_12715 [QHS20763.1]; GWD03_10790 [QHS20403.1]; GWD03_12735 [QHS20767.1]; GWD03_11290 [QHS20498.1]; GWD03_09805 [QHS20218.1]
GH2 (1): GWD03_12580 [QHS20738.1]
GH13 (7): GWD03_11630 [QHS20561.1]; GWD03_14305 [QHS21062.1]; GWD03_14240 [QHS21049.1]; GWD03_14590 (TreC) [QHS21118.1]; GWD03_14215 [QHS21044.1]; GWD03_14290 [QHS21059.1]; GWD03_13220 [QHS20854.1]
GH20 (1): GWD03_13240 [QHS20858.1]
GH25 (5): GWD03_11125 [QHS20466.1]; GWD03_02740 [QHS18914.1]; GWD03_05380 [QHS19396.1]; GWD03_09960 [QHS21324.1]; GWD03_13150 [QHS20841.1]
GH25+CBM50 (2): GWD03_06635 [QHS19640.1]; GWD03_08330 [QHS19939.1]
GH31 (1): GWD03_12765 [QHS20773.1]
GH32 (2): GWD03_14280 [QHS21057.1]; GWD03_15695 [QHS21399.1]
GH36 (2): GWD03_14270 [QHS21055.1]; GWD03_12590 [QHS20740.1]
GH38 (1): GWD03_13175 [QHS20845.1]
GH39 (1): GWD03_02880 [QHS18941.1]
GH42 (1): GWD03_12515 [QHS20726.1]
GH65 (4): GWD03_14250 [QHS21051.1]; GWD03_13550 [QHS20918.1]; GWD03_12750 [QHS20770.1]; GWD03_05210 [QHS19365.1]
GH73 (2): GWD03_09270 [QHS20111.1]; GWD03_02655 [QHS18897.1]
GH78 (2): GWD03_12525 [QHS20728.1]; GWD03_12535 [QHS20730.1]
GH85+CBM32 (1): GWD03_14255 [QHS21052.1]
GH92 (1): GWD03_13190 [QHS20848.1]
GH125 (1): GWD03_13180 [QHS20846.1]
GH170 (3): GWD03_09760 [QHS20209.1]; GWD03_14525 [QHS21105.1]; GWD03_12710 [QHS20762.1]
GHnc (2): GWD03_06670 [QHS19646.1]; GWD03_08365 [QHS19946.1]
GT2 (14): GWD03_03005 [QHS18963.1]; GWD03_15305 [QHS21256.1]; GWD03_02865 [QHS18938.1]; GWD03_06590 [QHS19632.1]; GWD03_05365 [QHS19393.1]; GWD03_05630 [QHS19444.1]; GWD03_07140 [QHS19735.1]; GWD03_04330 [QHS19196.1]; GWD03_09830 [QHS20223.1]; GWD03_06960 [QHS19701.1]; GWD03_03000 [QHS18962.1]; GWD03_03895 [QHS19111.1]; GWD03_02940 [QHS18952.1]; GWD03_09535 [QHS20164.1]
GT4 (15): GWD03_02950 [QHS18954.1]; GWD03_06970 [QHS19703.1]; GWD03_03445 [QHS19033.1]; GWD03_10090 [QHS20267.1]; GWD03_03250 [QHS19011.1]; GWD03_06975 [QHS19704.1]; GWD03_02860 [QHS18937.1]; GWD03_09310 [QHS20119.1]; GWD03_14620 [QHS21124.1]; GWD03_02835 [QHS18932.1]; GWD03_10085 [QHS20266.1]; GWD03_03440 [QHS19032.1]; GWD03_03410 [QHS21295.1]; GWD03_08735 [QHS20010.1]; GWD03_03245 [QHS19010.1]
GT5 (1): GWD03_13525 (GlgA) [QHS20914.1]
GT26 (1): GWD03_00495 [QHS18491.1]
GT28 (1): GWD03_07355 (MurG) [QHS19776.1]
GT32 (1): GWD03_02945 [QHS18953.1]
GT35 (1): GWD03_13530 [QHS20915.1]
GT51 (2): GWD03_05310 [QHS19383.1]; GWD03_03835 [QHS19099.1]
GT111 (2): GWD03_02845 [QHS18934.1]; GWD03_03040 [QHS18970.1]
GT119 (3): GWD03_07130 [QHS19733.1]; GWD03_08150 [QHS19904.1]; GWD03_06615 [QHS19637.1]
GT122 (1): GWD03_02955 [QHS18955.1]
GT125 (2): GWD03_03025 [QHS18967.1]; GWD03_02870 [QHS18939.1]
GTnc (1): GWD03_02830 [QHS18931.1]
CE9 (1): GWD03_00485 (NagA) [QHS18489.1]
AA10 (1): GWD03_05085 [QHS19340.1]
CBM34+GH13 (1): GWD03_09715 [QHS20200.1]
CBM48+GH13 (1): GWD03_13510 (GlgB) [QHS20911.1]
CBM50 (7): GWD03_10100 [QHS20269.1]; GWD03_14775 [QHS21155.1]; GWD03_14780 [QHS21156.1]; GWD03_12350 [QHS20694.1]; GWD03_15600 [QHS21383.1]; GWD03_10095 [QHS20268.1]; GWD03_05850 [QHS19488.1]
CBM50+CBM50 (1): GWD03_07230 [QHS19752.1]
CBM50+GHnc (2): GWD03_10805 [QHS20406.1]; GWD03_10810 [QHS20407.1]

Name of this entry: Lactiplantibacillus plantarum CACC 558.